Pathogenic Escherichia coli infection - Pantoea allii
KEGG pathway palt05130
Organism: Pantoea allii (Prokaryotes > Bacteria > Enterobacteria > Pantoea)
Derived from the reference map by orthology, which does not show that the pathway is active here.
Only part of this genome's gene assignments is listed here.
Class: Human Diseases > Infectious disease: bacterial

Enteropathogenic E. coli (EPEC) and enterohemorrhagic E. coli (EHEC) are closely related pathogenic strains of Escherichia coli. The hallmark of EPEC/EHEC infections is induction of attaching and effacing (A/E) lesions that damage intestinal epithelial cells. The capacity to form A/E lesions is encoded mainly by the locus of enterocyte effacement (LEE) pathogenicity island. Tir, Map, EspF, EspG are known LEE-encoded effector proteins secreted via the type III secretion system, which is also LEE-encoded, into the host cell. EPEC and EHEC Tir's link the extracellular bacterium to the cell cytoskeleton. Map and EspF are involved in mitochondrion membrane permeabilization. EspG interacts with tubulins and stimulates microtubule destabilization. LEE-encoded adhesin or intimin (Eae) is exported via the general secretory pathway to the periplasm, where it is inserted into the outer membrane. In addition to Tir, two potential host cell-carried intimin receptors, beta1 integrin (ITGB1) and nucleolin (NCL), have so far been identified. The distinguishing feature of EHEC is the elaboration of Shiga-like toxin (Stx). Stx cleaves ribosomal RNA, thereby disrupting protein synthesis and killing the intoxicated epithelial or endothelial cells.

[Genes]
* gapA (ACRPH8_09935): glyceraldehyde 3-phosphate dehydrogenase (phosphorylating) [K00134; EC 1.2.1.12]
